Organism: Acromyrmex insinuator. Proteins placed by automatic annotation (unreviewed entries).

Sub-pathway: (S)-dihydroorotate from bicarbonate
Step 2 of 3: aspartate carbamoyltransferase (EC 2.1.3.2). Genes: R_0 (G6Z75_0002365, A0A836F6J4)
  carbamoyl phosphate + L-aspartate = N-carbamoyl-L-aspartate + phosphate + H(+) [RHEA:20013]

Sub-pathway: orotate from (S)-dihydroorotate (quinone route)
Step 1 of 1: dihydroorotate dehydrogenase (quinone) (EC 1.3.5.2). Genes: Dhod (G6Z75_0012430, A0A836EID9)
  (S)-dihydroorotate + a quinone = orotate + a quinol [RHEA:30187]

Not placed at a step:
Member: dihydropyrimidine dehydrogenase (NADP(+)) (EC 1.3.1.2). Genes: Dpyd (G6Z75_0001047, A0A836ER14)
  5,6-dihydrouracil + NADP(+) = uracil + NADPH + H(+) [RHEA:18093]
Other members. Genes: Rl (G6Z75_0008382, A0A836JLI1)

Pathway: UMP biosynthesis via de novo pathway (pyrimidine metabolism) in Acromyrmex insinuator.
